# Biofilm formation - Pseudomonas aeruginosa - Pseudomonas sichuanensis
KEGG pathway psih02025
Organism: Pseudomonas sichuanensis (Prokaryotes > Bacteria > other Gammaproteobacteria > Pseudomonas)
The steps and any description are KEGG's general ones. This genome's genes are matched to them by orthology.
Class: Cellular Processes > Cellular community - prokaryotes

Interactions and regulation (reference wiring, genes placed by orthology):
- The complex of LOY51_24740 [chpC] + LOY51_24755 [pilI] + LOY51_24750 [pilJ] + LOY51_24745 [chpA] activates pilH and pilG by phosphorylation.
- crp/LOY51_05250 [crp] represses expression of fleQ.
- LOY51_07840 [sagS] activates LOY51_19305 [hptB] by phosphorylation.
- LOY51_19305 [hptB] activates LOY51_19310 [hsbR] by phosphorylation.
- LOY51_19310 [hsbR] inhibits LOY51_19315 [hsbA] by phosphorylation.
- LOY51_19315 [hsbA] inhibits flgM.
- flgM inhibits fliA.
- LOY51_18670 [two-component system, sensor histidine kinase] activates LOY51_19305 [hptB] by phosphorylation.
- LOY51_03450 [ladS] activates LOY51_06575 [barA].
- LOY51_06575 [barA] activates uvrY by phosphorylation.
- csrA represses expression of tssM group (tssM, tssK, tssB, tssC, tssG, tssH, LOY51_02815 [stp1], LOY51_02845 [hcp], LOY51_11075 [hcp], LOY51_22955 [hcp]) and LOY51_04650 [algA]/LOY51_08945 [pslH].
- The complex of LOY51_05980 [wspA] + LOY51_05985 [wspB]/LOY51_05995 [wspD] + LOY51_06000 [wspE] activates LOY51_06010 [wspR] and LOY51_06005 [wspF] by phosphorylation.
- LOY51_06005 [wspF] inhibits LOY51_05980 [wspA].
- LOY51_23925 [retS] inhibits LOY51_06575 [barA].
- 3',5'-Cyclic diGMP activates LOY51_04695 [alg44].
- 3',5'-Cyclic diGMP inhibits fleQ.
- fleQ represses expression of LOY51_04650 [algA]/LOY51_08945 [pslH].

Genes:
- LOY51_24750: methyl-accepting chemotaxis protein [K02660]
- LOY51_24755: chemotaxis protein CheW [K02659]
- LOY51_24745: Hpt domain-containing protein [K06596]
- LOY51_24740: chemotaxis protein CheW [K06598]
- pilH (LOY51_24760): twitching motility response regulator PilH [K02658]
- pilG (LOY51_24765): twitching motility response regulator PilG [K02657]
- cpdA (LOY51_24385): 3',5'-cyclic-AMP phosphodiesterase [K03651; EC 3.1.4.53]
- crp (LOY51_02370): cAMP-activated global transcriptional regulator CRP [K10914]
- LOY51_05250: Crp/Fnr family transcriptional regulator [K10914]
- fleQ (LOY51_19435): transcriptional regulator FleQ [K10941]
- trpE (LOY51_02345): anthranilate synthase component I [K01657; EC 4.1.3.27]
- LOY51_02350: aminodeoxychorismate/anthranilate synthase component II [K01658; EC 4.1.3.27]
- LOY51_06575: response regulator [K07678; EC 2.7.13.3]
- LOY51_03450: hybrid sensor histidine kinase/response regulator [K20971]
- LOY51_23925: response regulator [K20972]
- uvrY (LOY51_18025): UvrY/SirA/GacA family response regulator transcription factor [K07689]
- csrA (LOY51_17085): carbon storage regulator CsrA [K03563]
- csrA (LOY51_19660): carbon storage regulator CsrA [K03563]
- csrA (LOY51_20230): carbon storage regulator CsrA [K03563]
- LOY51_07840: response regulator [K20973; EC 2.7.13.3]
- LOY51_18670: response regulator [K20974; EC 2.7.13.3]
- LOY51_19305: Hpt domain-containing protein [K20976]
- LOY51_19310: fused response regulator/phosphatase [K20977]
- LOY51_19315: STAS domain-containing protein [K20978]
- flgM (LOY51_19545): flagellar biosynthesis anti-sigma factor FlgM [K02398]
- fliA (LOY51_08450): RNA polymerase sigma factor FliA [K02405]
- LOY51_02815: serine/threonine-protein phosphatase [K11915; EC 3.1.3.16]
- tssM (LOY51_02810): type VI secretion system membrane subunit TssM [K11891]
- tssK (LOY51_02800): type VI secretion system baseplate subunit TssK [K11893]
- tssB (LOY51_02750): type VI secretion system contractile sheath small subunit [K11901]
- tssC (LOY51_02755): type VI secretion system contractile sheath large subunit [K11900]
- LOY51_02845: Hcp family type VI secretion system effector [K11903]
- LOY51_11075: Hcp family type VI secretion system effector [K11903]
- LOY51_22955: Hcp family type VI secretion system effector [K11903]
- tssG (LOY51_02770): type VI secretion system baseplate subunit TssG [K11895]
- tssH (LOY51_02775): type VI secretion system ATPase TssH [K11907]
- LOY51_05980: methyl-accepting chemotaxis protein [K13487]
- LOY51_06000: hybrid sensor histidine kinase/response regulator [K13490]
- LOY51_05985: chemotaxis protein CheW [K13488]
- LOY51_05995: chemotaxis protein CheW [K13489]
- LOY51_06005: chemotaxis response regulator protein-glutamate methylesterase [K13491; EC 3.1.1.61]
- LOY51_06010: PleD family two-component system response regulator [K11444; EC 2.7.7.65]
- LOY51_23530: diguanylate cyclase [K21021; EC 2.7.7.65]
- LOY51_14310: EAL domain-containing protein [K21023; EC 2.7.7.65]
- LOY51_05160: EAL domain-containing protein [K21024; EC 3.1.4.52]
- LOY51_04650: mannose-1-phosphate guanylyltransferase/mannose-6-phosphate isomerase [K16011; EC 2.7.7.13, 5.3.1.8]
- LOY51_08945: glycosyltransferase family 4 protein [K21001]
- LOY51_04695: alginate biosynthesis protein Alg44 [K19291; EC 2.4.1.33]
